# Cobalamin transport and metabolism - Paraburkholderia ginsengisoli
KEGG pathway pgis04980
Organism: Paraburkholderia ginsengisoli (Prokaryotes > Bacteria > Betaproteobacteria > Paraburkholderia)
Projected from a reference pathway through KEGG orthologs, so not all of it need apply to this organism.
Class: Organismal Systems > Digestive system

## Interactions and regulation (reference wiring, genes placed by orthology)
I6I06_09125 [MMAB] activates Cob(II)alamin by binding.
Cobamide coenzyme activates scpA.

## Genes
I6I06_09125: cob(I)yrinic acid a,c-diamide adenosyltransferase [K00798; EC 2.5.1.17]
scpA (I6I06_02045): methylmalonyl-CoA mutase [K01847; EC 5.4.99.2]
I6I06_10300: homocysteine S-methyltransferase family protein [K00548; EC 2.1.1.13]
metH (I6I06_10305): methionine synthase [K00548; EC 2.1.1.13]
